Organism: Staphylococcus pseudintermedius. Proteins placed by automatic annotation (unreviewed entries).

Sub-pathway: L-ornithine and urea from L-arginine
Step 1 of 1: arginase (EC 3.5.3.1). Genes: rocF (EGV54_13580, A0A166R2X0)
  L-arginine + H2O = urea + L-ornithine [RHEA:20569]

Pathway: urea cycle (nitrogen metabolism) in Staphylococcus pseudintermedius.
